EMBL GEMs Geosporobacter ferrireducens IRF9: Glycerophospholipid metabolism
Organism: Geosporobacter ferrireducens IRF9
119 reactions and 16 genes.
The model file names no subsystems; reactions are grouped by the subsystem or pathway that their identifiers have in BiGG, VMH, KEGG or MetaCyc, so a group may be only a fragment of its pathway.

1. Acyl-(acyl carrier protein):phosphate acyltransferase (C12:0)
   Dodecanoyl-ACP (n-C12:0ACP) + H+ + Phosphate → Acyl carrier protein + Dodecanoly-phosphate (n-C12:0)  (cytosol)
   Genes: WP_069981253.1

2. Acyl-phosphate:glycerol-3-phosphate acyltransferase (C12:0)
   Dodecanoly-phosphate (n-C12:0) + Glycerol 3-phosphate → 1-dodecanoyl-sn-glycerol 3-phosphate + H+ + Phosphate  (cytosol)
   Genes: WP_069973996.1

3. 1-tetradecanoyl-sn-glycerol 3-phosphate O-acyltransferase (n-C12:0), EC 2.3.1.51
   1-dodecanoyl-sn-glycerol 3-phosphate + Dodecanoyl-ACP (n-C12:0ACP) → Acyl carrier protein + 1,2-didodecanoyl-sn-glycerol 3-phosphate  (cytosol)
   Genes: WP_069974500.1 or WP_069977323.1

4. CDP-diacylglycerol synthetase (n-C12:0), EC 2.7.7.41
   CTP + H+ + 1,2-didodecanoyl-sn-glycerol 3-phosphate → CDP-1,2-didodecanoylglycerol + Diphosphate  (cytosol)
   Genes: WP_069973786.1 or WP_069973797.1

5. Phosphatidylglycerol synthase (n-C12:0), EC 2.7.8.5
   CDP-1,2-didodecanoylglycerol + Glycerol 3-phosphate → CMP + H+ + Phosphatidylglycerophosphate (didodecanoyl, n-C12:0)  (cytosol)
   Genes: WP_069973773.1 or WP_069974417.1

6. Phosphatidylglycerol phosphate phosphatase (n-C14:0), EC 3.1.3.27
   H2O + Phosphatidylglycerophosphate (didodecanoyl, n-C12:0) → Phosphatidylglycerol (didodecanoyl, n-C12:0) + Phosphate  (cytosol)

7. Phosphatidylserine syntase (n-C12:0), EC 2.7.8.8
   CDP-1,2-didodecanoylglycerol + L-Serine → CMP + H+ + Phosphatidylserine (didodecanoyl, n-C12:0)  (cytosol)
   Genes: WP_069980652.1

8. Phosphatidylserine decarboxylase (n-C12:0), EC 4.1.1.65
   H+ + Phosphatidylserine (didodecanoyl, n-C12:0) → CO2 + Phosphatidylethanolamine (didodecanoyl, n-C12:0)  (cytosol)
   Genes: WP_069979773.1 or WP_069980651.1

9. Acyl-(acyl carrier protein):phosphate acyltransferase (C14:0)
   H+ + Myristoyl-ACP (n-C14:0ACP) + Phosphate → Acyl carrier protein + Tetradecanoyl-phosphate (n-C14:0)  (cytosol)
   Genes: WP_069981253.1

10. Acyl-phosphate:glycerol-3-phosphate acyltransferase (C14:0)
   Glycerol 3-phosphate + Tetradecanoyl-phosphate (n-C14:0) → 1-tetradecanoyl-sn-glycerol 3-phosphate + H+ + Phosphate  (cytosol)
   Genes: WP_069973996.1

11. 1-tetradecanoyl-sn-glycerol 3-phosphate O-acyltransferase (n-C14:0), EC 2.3.1.51
   1-tetradecanoyl-sn-glycerol 3-phosphate + Myristoyl-ACP (n-C14:0ACP) → Acyl carrier protein + 1,2-ditetradecanoyl-sn-glycerol 3-phosphate  (cytosol)
   Genes: WP_069974500.1 or WP_069977323.1

12. CDP-diacylglycerol synthetase (n-C14:0), EC 2.7.7.41
   CTP + H+ + 1,2-ditetradecanoyl-sn-glycerol 3-phosphate → CDP-1,2-ditetradecanoylglycerol + Diphosphate  (cytosol)
   Genes: WP_069973786.1 or WP_069973797.1

13. Phosphatidylglycerol synthase (n-C14:0)
   CDP-1,2-ditetradecanoylglycerol + Glycerol 3-phosphate → CMP + H+ + Phosphatidylglycerophosphate (ditetradecanoyl, n-C14:0)  (cytosol)
   Genes: WP_069973773.1 or WP_069974417.1

14. Phosphatidylglycerol phosphate phosphatase (n-C14:0)
   H2O + Phosphatidylglycerophosphate (ditetradecanoyl, n-C14:0) → Phosphatidylglycerol (ditetradecanoyl, n-C14:0) + Phosphate  (cytosol)

15. Phosphatidylserine syntase (n-C14:0)
   CDP-1,2-ditetradecanoylglycerol + L-Serine → CMP + H+ + Phosphatidylserine (ditetradecanoyl, n-C14:0)  (cytosol)
   Genes: WP_069980652.1

16. Phosphatidylserine decarboxylase (n-C14:0)
   H+ + Phosphatidylserine (ditetradecanoyl, n-C14:0) → CO2 + Phosphatidylethanolamine (ditetradecanoyl, n-C14:0)  (cytosol)
   Genes: WP_069979773.1 or WP_069980651.1

17. Acyl-(acyl carrier protein):phosphate acyltransferase (C14:1)
   H+ + Phosphate + Cis-tetradec-7-enoyl-[acyl-carrier protein] (n-C14:1) → Acyl carrier protein + Tetradecanoyl-phosphate (n-C14:1)  (cytosol)
   Genes: WP_069981253.1

18. Acyl-phosphate:glycerol-3-phosphate acyltransferase (C14:1)
   Glycerol 3-phosphate + Tetradecanoyl-phosphate (n-C14:1) → 1-tetradec-7-enoyl-sn-glycerol 3-phosphate + H+ + Phosphate  (cytosol)
   Genes: WP_069973996.1

19. 1-tetradec-7-enoyl-sn-glycerol 3-phosphate O-acyltransferase (n-C14:1), EC 2.3.1.51
   1-tetradec-7-enoyl-sn-glycerol 3-phosphate + Cis-tetradec-7-enoyl-[acyl-carrier protein] (n-C14:1) → Acyl carrier protein + 1,2-ditetradec-7-enoyl-sn-glycerol 3-phosphate  (cytosol)

20. CDP-diacylglycerol synthetase (n-C14:1), EC 2.7.7.41
   CTP + H+ + 1,2-ditetradec-7-enoyl-sn-glycerol 3-phosphate → CDP-1,2-ditetradec-7-enoylglycerol + Diphosphate  (cytosol)
   Genes: WP_069973797.1

21. Phosphatidylglycerol synthase (n-C14:1)
   CDP-1,2-ditetradec-7-enoylglycerol + Glycerol 3-phosphate → CMP + H+ + Phosphatidylglycerophosphate (ditetradec-7-enoyl, n-C14:1)  (cytosol)
   Genes: WP_069974417.1

22. Phosphatidylglycerol phosphate phosphatase (n-C14:1)
   H2O + Phosphatidylglycerophosphate (ditetradec-7-enoyl, n-C14:1) → Phosphatidylglycerol (ditetradec-7-enoyl, n-C14:1) + Phosphate  (cytosol)

23. Acyl-(acyl carrier protein):phosphate acyltransferase (C16:0)
   H+ + Palmitoyl-ACP (n-C16:0ACP) + Phosphate → Acyl carrier protein + Hexadecanoyl-phosphate (n-C16:0)  (cytosol)
   Genes: WP_069981253.1

24. Acyl-phosphate:glycerol-3-phosphate acyltransferase (C16:0)
   Glycerol 3-phosphate + Hexadecanoyl-phosphate (n-C16:0) → 1-hexadecanoyl-sn-glycerol 3-phosphate + H+ + Phosphate  (cytosol)
   Genes: WP_069973996.1

25. 1-hexadecanoyl-sn-glycerol 3-phosphate O-acyltransferase (n-C16:0), EC 2.3.1.51
   1-hexadecanoyl-sn-glycerol 3-phosphate + Palmitoyl-ACP (n-C16:0ACP) → Acyl carrier protein + 1,2-dihexadecanoyl-sn-glycerol 3-phosphate  (cytosol)
   Genes: WP_069973658.1 or WP_069974500.1 or WP_069977323.1

26. CDP-diacylglycerol synthetase (n-C16:0), EC 2.7.7.41
   CTP + H+ + 1,2-dihexadecanoyl-sn-glycerol 3-phosphate → CDP-1,2-dihexadecanoylglycerol + Diphosphate  (cytosol)
   Genes: WP_069973786.1 or WP_069973797.1

27. Phosphatidylserine syntase (n-C16:0), EC 2.7.8.8
   CDP-1,2-dihexadecanoylglycerol + L-Serine → CMP + H+ + Phosphatidylserine (dihexadecanoyl, n-C16:0)  (cytosol)
   Genes: WP_069980652.1

28. Phosphatidylserine decarboxylase (n-C16:0), EC 4.1.1.65
   H+ + Phosphatidylserine (dihexadecanoyl, n-C16:0) → CO2 + Phosphatidylethanolamine (dihexadecanoyl, n-C16:0)  (cytosol)
   Genes: WP_069979773.1 or WP_069980651.1

29. Acyl-(acyl carrier protein):phosphate acyltransferase (C16:1)
   H+ + Cis-hexadec-9-enoyl-[acyl-carrier protein] (n-C16:1) + Phosphate → Acyl carrier protein + Hexadecanoyl-phosphate (n-C16:1)  (cytosol)
   Genes: WP_069981253.1

30. Acyl-phosphate:glycerol-3-phosphate acyltransferase (C16:1)
   Glycerol 3-phosphate + Hexadecanoyl-phosphate (n-C16:1) → 1-hexadec-9-enoyl-sn-glycerol 3-phosphate + H+ + Phosphate  (cytosol)
   Genes: WP_069973996.1

31. 1-hexadec-7-enoyl-sn-glycerol 3-phosphate O-acyltransferase (n-C16:1), EC 2.3.1.51
   1-hexadec-9-enoyl-sn-glycerol 3-phosphate + Cis-hexadec-9-enoyl-[acyl-carrier protein] (n-C16:1) → Acyl carrier protein + 1,2-dihexadec-9-enoyl-sn-glycerol 3-phosphate  (cytosol)
   Genes: WP_069973658.1 or WP_069974500.1 or WP_069977323.1

32. CDP-diacylglycerol synthetase (n-C16:1), EC 2.7.7.41
   CTP + H+ + 1,2-dihexadec-9-enoyl-sn-glycerol 3-phosphate → CDP-1,2-dihexadec-9-enoylglycerol + Diphosphate  (cytosol)
   Genes: WP_069973786.1 or WP_069973797.1

33. Phosphatidylglycerol synthase (n-C16:1), EC 2.7.8.5
   CDP-1,2-dihexadec-9-enoylglycerol + Glycerol 3-phosphate → CMP + H+ + Phosphatidylglycerophosphate (dihexadec-9-enoyl, n-C16:1)  (cytosol)
   Genes: WP_069973773.1 or WP_069974417.1

34. Phosphatidylglycerol phosphate phosphatase (n-C16:1), EC 3.1.3.27
   H2O + Phosphatidylglycerophosphate (dihexadec-9-enoyl, n-C16:1) → Phosphatidylglycerol (dihexadec-9-enoyl, n-C16:1) + Phosphate  (cytosol)

35. Phosphatidylserine syntase (n-C16:1), EC 2.7.8.8
   CDP-1,2-dihexadec-9-enoylglycerol + L-Serine → CMP + H+ + Phosphatidylserine (dihexadec-9-enoyl, n-C16:1)  (cytosol)
   Genes: WP_069980652.1

36. Phosphatidylserine decarboxylase (n-C16:1), EC 4.1.1.65
   H+ + Phosphatidylserine (dihexadec-9-enoyl, n-C16:1) → CO2 + Phosphatidylethanolamine (dihexadec-9enoyl, n-C16:1)  (cytosol)
   Genes: WP_069979773.1 or WP_069980651.1

37. Acyl-(acyl carrier protein):phosphate acyltransferase (C18:0)
   H+ + Octadecanoyl-ACP (n-C18:0ACP) + Phosphate → Acyl carrier protein + Octadecanoyl-phosphate (n-C18:0)  (cytosol)
   Genes: WP_069981253.1

38. Acyl-phosphate:glycerol-3-phosphate acyltransferase (C18:0)
   Glycerol 3-phosphate + Octadecanoyl-phosphate (n-C18:0) → 1-octadecanoyl-sn-glycerol 3-phosphate + H+ + Phosphate  (cytosol)
   Genes: WP_069973996.1

39. 1-octadecanoyl-sn-glycerol 3-phosphate O-acyltransferase (n-C18:0), EC 2.3.1.51
   1-octadecanoyl-sn-glycerol 3-phosphate + Octadecanoyl-ACP (n-C18:0ACP) → Acyl carrier protein + 1,2-dioctadecanoyl-sn-glycerol 3-phosphate  (cytosol)
   Genes: WP_069973658.1 or WP_069974500.1 or WP_069977323.1

40. CDP-diacylglycerol synthetase (n-C18:0), EC 2.7.7.41
   CTP + H+ + 1,2-dioctadecanoyl-sn-glycerol 3-phosphate → CDP-1,2-dioctadecanoylglycerol + Diphosphate  (cytosol)
   Genes: WP_069973786.1 or WP_069973797.1

41. Phosphatidylglycerol synthase (n-C18:0), EC 2.7.8.5
   CDP-1,2-dioctadecanoylglycerol + Glycerol 3-phosphate → CMP + H+ + Phosphatidylglycerophosphate (dioctadecanoyl, n-C18:0)  (cytosol)
   Genes: WP_069973773.1 or WP_069974417.1

42. Phosphatidylglycerol phosphate phosphatase (n-C18:0), EC 3.1.3.27
   H2O + Phosphatidylglycerophosphate (dioctadecanoyl, n-C18:0) → Phosphatidylglycerol (dioctadecanoyl, n-C18:0) + Phosphate  (cytosol)

43. Phosphatidylserine syntase (n-C18:0), EC 2.7.8.8
   CDP-1,2-dioctadecanoylglycerol + L-Serine → CMP + H+ + Phosphatidylserine (dioctadecanoyl, n-C18:0)  (cytosol)
   Genes: WP_069980652.1

44. Phosphatidylserine decarboxylase (n-C18:0), EC 4.1.1.65
   H+ + Phosphatidylserine (dioctadecanoyl, n-C18:0) → CO2 + Phosphatidylethanolamine (dioctadecanoyl, n-C18:0)  (cytosol)
   Genes: WP_069979773.1 or WP_069980651.1

45. Acyl-(acyl carrier protein):phosphate acyltransferase (C18:1)
   H+ + Cis-octadec-11-enoyl-[acyl-carrier protein] (n-C18:1) + Phosphate → Acyl carrier protein + Octadecanoyl-phosphate (n-C18:1)  (cytosol)
   Genes: WP_069981253.1

46. Acyl-phosphate:glycerol-3-phosphate acyltransferase (C18:1)
   Glycerol 3-phosphate + Octadecanoyl-phosphate (n-C18:1) → 1-octadec-11-enoyl-sn-glycerol 3-phosphate + H+ + Phosphate  (cytosol)
   Genes: WP_069973996.1

47. 1-octadec-7-enoyl-sn-glycerol 3-phosphate O-acyltransferase (n-C18:1), EC 2.3.1.51
   1-octadec-11-enoyl-sn-glycerol 3-phosphate + Cis-octadec-11-enoyl-[acyl-carrier protein] (n-C18:1) → Acyl carrier protein + 1,2-dioctadec-11-enoyl-sn-glycerol 3-phosphate  (cytosol)
   Genes: WP_069973658.1 or WP_069974500.1 or WP_069977323.1

48. CDP-diacylglycerol synthetase (n-C18:1), EC 2.7.7.41
   CTP + H+ + 1,2-dioctadec-11-enoyl-sn-glycerol 3-phosphate → CDP-1,2-dioctadec-11-enoylglycerol + Diphosphate  (cytosol)
   Genes: WP_069973786.1 or WP_069973797.1

49. Phosphatidylglycerol synthase (n-C18:1), EC 2.7.8.5
   CDP-1,2-dioctadec-11-enoylglycerol + Glycerol 3-phosphate → CMP + H+ + Phosphatidylglycerophosphate (dioctadec-11-enoyl, n-C18:1)  (cytosol)
   Genes: WP_069973773.1 or WP_069974417.1

50. Phosphatidylserine syntase (n-C18:1), EC 2.7.8.8
   CDP-1,2-dioctadec-11-enoylglycerol + L-Serine → CMP + H+ + Phosphatidylserine (dioctadec-11-enoyl, n-C18:1)  (cytosol)
   Genes: WP_069980652.1

51. Phosphatidylserine decarboxylase (n-C18:1), EC 4.1.1.65
   H+ + Phosphatidylserine (dioctadec-11-enoyl, n-C18:1) → CO2 + Phosphatidylethanolamine (dioctadec-11-enoyl, n-C18:1)  (cytosol)
   Genes: WP_069979773.1 or WP_069980651.1

52. Diacylglycerol kinase (n-C12:0)
   1,2-Diacyl-sn-glycerol (didodecanoyl, n-C12:0) + ATP → ADP + H+ + 1,2-didodecanoyl-sn-glycerol 3-phosphate  (cytosol)
   Genes: WP_069974094.1

53. Diacylglycerol kinase (n-C14:0)
   1,2-Diacyl-sn-glycerol (ditetradecanoyl, n-C14:0) + ATP → ADP + H+ + 1,2-ditetradecanoyl-sn-glycerol 3-phosphate  (cytosol)
   Genes: WP_069974094.1

54. Diacylglycerol kinase (n-C14:1)
   1,2-Diacyl-sn-glycerol (ditetradec-7-enoyl, n-C14:1) + ATP → ADP + H+ + 1,2-ditetradec-7-enoyl-sn-glycerol 3-phosphate  (cytosol)

55. Diacylglycerol kinase (n-C16:0), EC 2.7.1.107
   1,2-Diacyl-sn-glycerol (dihexadecanoyl, n-C16:0) + ATP → ADP + H+ + 1,2-dihexadecanoyl-sn-glycerol 3-phosphate  (cytosol)
   Genes: WP_069974094.1

56. Diacylglycerol kinase (n-C16:1)
   1,2-Diacyl-sn-glycerol (dihexadec-9-enoyl, n-C16:1) + ATP → ADP + H+ + 1,2-dihexadec-9-enoyl-sn-glycerol 3-phosphate  (cytosol)
   Genes: WP_069974094.1

57. Diacylglycerol kinase (n-C18:0)
   1,2-Diacyl-sn-glycerol (dioctadecanoyl, n-C18:0) + ATP → ADP + H+ + 1,2-dioctadecanoyl-sn-glycerol 3-phosphate  (cytosol)
   Genes: WP_069974094.1

58. Diacylglycerol kinase (n-C18:1)
   1,2-Diacyl-sn-glycerol (dioctadec-11-enoyl, n-C18:1) + ATP → ADP + H+ + 1,2-dioctadec-11-enoyl-sn-glycerol 3-phosphate  (cytosol)
   Genes: WP_069974094.1

59. Lysophospholipase L2 (2-acylglycerophosphotidate, n-C16:0), EC 3.1.1.5
   2-hexadecanoyl-sn-glycerol 3-phosphate + H2O → Glycerol 3-phosphate + 2 H+ + Hexadecanoate (n-C16:0)  (cytosol)

60. Glycerol-3-phosphate acyltransferase (C12:0), EC 2.3.1.15
   Dodecanoyl-ACP (n-C12:0ACP) + Glycerol 3-phosphate → 1-dodecanoyl-sn-glycerol 3-phosphate + Acyl carrier protein  (cytosol)
   Genes: WP_069981253.1

61. Glycerol-3-phosphate acyltransferase (C14:0), EC 2.3.1.15
   Glycerol 3-phosphate + Myristoyl-ACP (n-C14:0ACP) → 1-tetradecanoyl-sn-glycerol 3-phosphate + Acyl carrier protein  (cytosol)
   Genes: WP_069981253.1

62. Glycerol-3-phosphate acyltransferase (C16:0), EC 2.3.1.15
   Glycerol 3-phosphate + Palmitoyl-ACP (n-C16:0ACP) → 1-hexadecanoyl-sn-glycerol 3-phosphate + Acyl carrier protein  (cytosol)
   Genes: WP_069981253.1

63. Glycerol-3-phosphate acyltransferase (C16:1), EC 2.3.1.15
   Glycerol 3-phosphate + Cis-hexadec-9-enoyl-[acyl-carrier protein] (n-C16:1) → 1-hexadec-9-enoyl-sn-glycerol 3-phosphate + Acyl carrier protein  (cytosol)
   Genes: WP_069981253.1

64. Glycerol-3-phosphate acyltransferase (C18:0), EC 2.3.1.15
   Glycerol 3-phosphate + Octadecanoyl-ACP (n-C18:0ACP) → 1-octadecanoyl-sn-glycerol 3-phosphate + Acyl carrier protein  (cytosol)
   Genes: WP_069981253.1

65. Glycerol-3-phosphate acyltransferase (C18:1), EC 2.3.1.15
   Glycerol 3-phosphate + Cis-octadec-11-enoyl-[acyl-carrier protein] (n-C18:1) → 1-octadec-11-enoyl-sn-glycerol 3-phosphate + Acyl carrier protein  (cytosol)
   Genes: WP_069981253.1

66. Glycerol-3-phosphate dehydrogenase (NAD), EC 1.1.1.94
   Glycerol 3-phosphate + NAD+ ⇌ Dihydroxyacetone phosphate + H+ + NADH  (cytosol)
   Genes: WP_069973994.1 or WP_069977149.1

67. Lysophospholipase L2 (2-acylglycerophosphoethanolamine, n-C12:0)
   2-Acyl-sn-glycero-3-phosphoethanolamine (n-C12:0) + H2O → Dodecanoate (n-C12:0) + Sn-Glycero-3-phosphoethanolamine + H+  (cytosol)

68. Glycerophosphodiester phosphodiesterase (Glycerophosphoethanolamine), EC 3.1.4.46
   Sn-Glycero-3-phosphoethanolamine + H2O → Ethanolamine + Glycerol 3-phosphate + H+  (cytosol)
   Genes: WP_069974936.1

69. Lysophospholipase L2 (2-acylglycerophosphoethanolamine, n-C14:0)
   2-Acyl-sn-glycero-3-phosphoethanolamine (n-C14:0) + H2O → Sn-Glycero-3-phosphoethanolamine + H+ + Tetradecanoate (n-C14:0)  (cytosol)

70. Lysophospholipase L2 (2-acylglycerophosphoethanolamine, n-C16:0), EC 3.1.1.5
   2-Acyl-sn-glycero-3-phosphoethanolamine (n-C16:0) + H2O → Sn-Glycero-3-phosphoethanolamine + H+ + Hexadecanoate (n-C16:0)  (cytosol)

71. Lysophospholipase L2 (2-acylglycerophosphoethanolamine, n-C16:1)
   2-Acyl-sn-glycero-3-phosphoethanolamine (n-C16:1) + H2O → Sn-Glycero-3-phosphoethanolamine + H+ + Hexadecenoate (n-C16:1)  (cytosol)

72. Lysophospholipase L2 (2-acylglycerophosphoethanolamine, n-C18:0), EC 3.1.1.5
   2-Acyl-sn-glycero-3-phosphoethanolamine (n-C18:0) + H2O → Sn-Glycero-3-phosphoethanolamine + H+ + Octadecanoate (n-C18:0)  (cytosol)

73. Lysophospholipase L2 (2-acylglycerophosphoglycerol, n-C12:0)
   2-Acyl-sn-glycero-3-phosphoglycerol (n-C12:0) + H2O → Dodecanoate (n-C12:0) + Glycerophosphoglycerol + H+  (cytosol)

74. Glycerophosphodiester phosphodiesterase (Glycerophosphoglycerol), EC 3.1.4.46
   Glycerophosphoglycerol + H2O → Glycerol + Glycerol 3-phosphate + H+  (cytosol)
   Genes: WP_069974936.1

75. Lysophospholipase L2 (2-acylglycerophosphoglycerol, n-C14:0)
   2-Acyl-sn-glycero-3-phosphoglycerol (n-C14:0) + H2O → Glycerophosphoglycerol + H+ + Tetradecanoate (n-C14:0)  (cytosol)

76. Lysophospholipase L2 (2-acylglycerophosphoglycerol, n-C14:1)
   2-Acyl-sn-glycero-3-phosphoglycerol (n-C14:1) + H2O → Glycerophosphoglycerol + H+ + Tetradecenoate (n-C14:1)  (cytosol)

77. 2-acyl-glycerophospho-ethanolamine acyltransferase (n-C14:1)
   2-Acyl-sn-glycero-3-phosphoethanolamine (n-C14:1) + ATP + Tetradecenoate (n-C14:1) → AMP + Phosphatidylethanolamine (ditetradec-7-enoyl, n-C14:1) + Diphosphate  (cytosol)

78. Lysophospholipase L2 (2-acylglycerophosphoglycerol, n-C16:1)
   2-Acyl-sn-glycero-3-phosphoglycerol (n-C16:1) + H2O → Glycerophosphoglycerol + H+ + Hexadecenoate (n-C16:1)  (cytosol)

79. Lysophospholipase L2 (2-acylglycerophosphoglycerol, n-C18:0)
   2-Acyl-sn-glycero-3-phosphoglycerol (n-C18:0) + H2O → Glycerophosphoglycerol + H+ + Octadecanoate (n-C18:0)  (cytosol)

80. Lysophospholipase L2 (2-acylglycerophosphoglycerol, n-C18:1)
   2-Acyl-sn-glycero-3-phosphoglycerol (n-C18:1) + H2O → Glycerophosphoglycerol + H+ + Octadecenoate (n-C18:1)  (cytosol)

81. Phosphatidate phosphatase (periplasmic, n-C16:0), EC 3.1.3.4
   H2O + 1,2-dihexadecanoyl-sn-glycerol 3-phosphate → 1,2-Diacyl-sn-glycerol (dihexadecanoyl, n-C16:0) + Phosphate  (periplasm)

82. Phosphatidate phosphatase (periplasmic, n-C18:1)
   H2O + 1,2-dioctadec-11-enoyl-sn-glycerol 3-phosphate → 1,2-Diacyl-sn-glycerol (dioctadec-11-enoyl, n-C18:1) + Phosphate  (periplasm)

83. Phosphatidylglycerol phosphate phosphatase (periplasm, n-C14:0), EC 3.1.3.27
   H2O + Phosphatidylglycerophosphate (didodecanoyl, n-C12:0) → Phosphatidylglycerol (didodecanoyl, n-C12:0) + Phosphate  (periplasm)

84. Cardiolipin synthase (periplasmic, n-C12:0)
   2 Phosphatidylglycerol (didodecanoyl, n-C12:0) ⇌ Cardiolipin (tetradodecanoyl, n-C12:0) + Glycerol  (periplasm)

85. Cardiolipin hydrolase (periplasm, n-C12:0)
   Cardiolipin (tetradodecanoyl, n-C12:0) + H2O → H+ + 1,2-didodecanoyl-sn-glycerol 3-phosphate + Phosphatidylglycerol (didodecanoyl, n-C12:0)  (periplasm)

86. Phosphatidate phosphatase (periplasmic, n-C12:0)
   H2O + 1,2-didodecanoyl-sn-glycerol 3-phosphate → 1,2-Diacyl-sn-glycerol (didodecanoyl, n-C12:0) + Phosphate  (periplasm)

87. Phospholipase A1 (phosphatidylglycerol, n-C12:0) (periplasm)
   H2O + Phosphatidylglycerol (didodecanoyl, n-C12:0) → 2-Acyl-sn-glycero-3-phosphoglycerol (n-C12:0) + Dodecanoate (n-C12:0) + H+  (periplasm)

88. Cardiolipin synthase (periplasmic, n-C14:0)
   2 Phosphatidylglycerol (ditetradecanoyl, n-C14:0) ⇌ Cardiolipin (tetratetradecanoyl, n-C14:0) + Glycerol  (periplasm)

89. Cardiolipin hydrolase (periplasm, n-C14:0)
   Cardiolipin (tetratetradecanoyl, n-C14:0) + H2O → H+ + 1,2-ditetradecanoyl-sn-glycerol 3-phosphate + Phosphatidylglycerol (ditetradecanoyl, n-C14:0)  (periplasm)

90. Phosphatidate phosphatase (periplasmic, n-C14:0)
   H2O + 1,2-ditetradecanoyl-sn-glycerol 3-phosphate → 1,2-Diacyl-sn-glycerol (ditetradecanoyl, n-C14:0) + Phosphate  (periplasm)

91. Phospholipase A1 (phosphatidylglycerol, n-C14:0) (periplasm)
   H2O + Phosphatidylglycerol (ditetradecanoyl, n-C14:0) → 2-Acyl-sn-glycero-3-phosphoglycerol (n-C14:0) + H+ + Tetradecanoate (n-C14:0)  (periplasm)

92. Cardiolipin synthase (periplasmic, n-C14:1)
   2 Phosphatidylglycerol (ditetradec-7-enoyl, n-C14:1) ⇌ Cardiolipin (tetratetradec-7-enoyl, n-C14:1) + Glycerol  (periplasm)

93. Cardiolipin hydrolase (periplasm, n-C14:1)
   Cardiolipin (tetratetradec-7-enoyl, n-C14:1) + H2O → H+ + 1,2-ditetradec-7-enoyl-sn-glycerol 3-phosphate + Phosphatidylglycerol (ditetradec-7-enoyl, n-C14:1)  (periplasm)

94. Phosphatidate phosphatase (periplasmic, n-C14:1)
   H2O + 1,2-ditetradec-7-enoyl-sn-glycerol 3-phosphate → 1,2-Diacyl-sn-glycerol (ditetradec-7-enoyl, n-C14:1) + Phosphate  (periplasm)

95. Phospholipase A1 (phosphatidylglycerol, n-C14:1) (periplasm)
   H2O + Phosphatidylglycerol (ditetradec-7-enoyl, n-C14:1) → 2-Acyl-sn-glycero-3-phosphoglycerol (n-C14:1) + H+ + Tetradecenoate (n-C14:1)  (periplasm)

96. Cardiolipin synthase (periplasmic, n-C16:1)
   2 Phosphatidylglycerol (dihexadec-9-enoyl, n-C16:1) ⇌ Cardiolipin (tetrahexadec-9-enoyl, n-C16:1) + Glycerol  (periplasm)

97. Cardiolipin hydrolase (periplasm, n-C16:1)
   Cardiolipin (tetrahexadec-9-enoyl, n-C16:1) + H2O → H+ + 1,2-dihexadec-9-enoyl-sn-glycerol 3-phosphate + Phosphatidylglycerol (dihexadec-9-enoyl, n-C16:1)  (periplasm)

98. Phosphatidate phosphatase (periplasmic, n-C16:1)
   H2O + 1,2-dihexadec-9-enoyl-sn-glycerol 3-phosphate → 1,2-Diacyl-sn-glycerol (dihexadec-9-enoyl, n-C16:1) + Phosphate  (periplasm)

99. Phospholipase A1 (phosphatidylglycerol, n-C16:1) (periplasm)
   H2O + Phosphatidylglycerol (dihexadec-9-enoyl, n-C16:1) → 2-Acyl-sn-glycero-3-phosphoglycerol (n-C16:1) + H+ + Hexadecenoate (n-C16:1)  (periplasm)

100. Cardiolipin synthase (periplasmic, n-C18:0)
   2 Phosphatidylglycerol (dioctadecanoyl, n-C18:0) ⇌ Cardiolipin (tetraoctadecanoyl, n-C18:0) + Glycerol  (periplasm)

101. Cardiolipin hydrolase (periplasm, n-C18:0)
   Cardiolipin (tetraoctadecanoyl, n-C18:0) + H2O → H+ + 1,2-dioctadecanoyl-sn-glycerol 3-phosphate + Phosphatidylglycerol (dioctadecanoyl, n-C18:0)  (periplasm)

102. Phosphatidate phosphatase (periplasmic, n-C18:0)
   H2O + 1,2-dioctadecanoyl-sn-glycerol 3-phosphate → 1,2-Diacyl-sn-glycerol (dioctadecanoyl, n-C18:0) + Phosphate  (periplasm)

103. Phospholipase A1 (phosphatidylglycerol, n-C18:0) (periplasm)
   H2O + Phosphatidylglycerol (dioctadecanoyl, n-C18:0) → 2-Acyl-sn-glycero-3-phosphoglycerol (n-C18:0) + H+ + Octadecanoate (n-C18:0)  (periplasm)

104. Phosphatidylglycerol phosphate phosphatase (periplasm, n-C14:0)
   H2O + Phosphatidylglycerophosphate (ditetradecanoyl, n-C14:0) → Phosphatidylglycerol (ditetradecanoyl, n-C14:0) + Phosphate  (periplasm)

105. Phosphatidylglycerol phosphate phosphatase (periplasm, n-C14:1)
   H2O + Phosphatidylglycerophosphate (ditetradec-7-enoyl, n-C14:1) → Phosphatidylglycerol (ditetradec-7-enoyl, n-C14:1) + Phosphate  (periplasm)

106. Phosphatidylglycerol phosphate phosphatase (periplasm, n-C16:1), EC 3.1.3.27
   H2O + Phosphatidylglycerophosphate (dihexadec-9-enoyl, n-C16:1) → Phosphatidylglycerol (dihexadec-9-enoyl, n-C16:1) + Phosphate  (periplasm)

107. Phosphatidylglycerol phosphate phosphatase (periplasm, n-C18:0), EC 3.1.3.27
   H2O + Phosphatidylglycerophosphate (dioctadecanoyl, n-C18:0) → Phosphatidylglycerol (dioctadecanoyl, n-C18:0) + Phosphate  (periplasm)

108. Phosphatidylglycerol phosphate phosphatase (periplasm, n-C18:1), EC 3.1.3.27
   H2O + Phosphatidylglycerophosphate (dioctadec-11-enoyl, n-C18:1) → Phosphatidylglycerol (dioctadec-11-enoyl, n-C18:1) + Phosphate  (periplasm)

109. Phospholipase A1 (phosphatidylglycerol, n-C18:1) (periplasm)
   H2O + Phosphatidylglycerol (dioctadec-11-enoyl, n-C18:1) → 2-Acyl-sn-glycero-3-phosphoglycerol (n-C18:1) + H+ + Octadecenoate (n-C18:1)  (periplasm)

110. Phospholipase A1 (phosphatidate, n-C16:0) (periplasm), EC 3.1.1.32
   H2O + 1,2-dihexadecanoyl-sn-glycerol 3-phosphate → 2-hexadecanoyl-sn-glycerol 3-phosphate + Hexadecanoate (n-C16:0)  (periplasm)

111. Phospholipase A1 (phosphatidylethanolamine, n-C12:0) (periplasm)
   H2O + Phosphatidylethanolamine (didodecanoyl, n-C12:0) → 2-Acyl-sn-glycero-3-phosphoethanolamine (n-C12:0) + Dodecanoate (n-C12:0) + H+  (periplasm)

112. Phospholipase A1 (phosphatidylethanolamine, n-C14:0) (periplasm)
   H2O + Phosphatidylethanolamine (ditetradecanoyl, n-C14:0) → 2-Acyl-sn-glycero-3-phosphoethanolamine (n-C14:0) + H+ + Tetradecanoate (n-C14:0)  (periplasm)

113. Phospholipase A1 (phosphatidylethanolamine, n-C14:1) (periplasm)
   H2O + Phosphatidylethanolamine (ditetradec-7-enoyl, n-C14:1) → 2-Acyl-sn-glycero-3-phosphoethanolamine (n-C14:1) + H+ + Tetradecenoate (n-C14:1)  (periplasm)

114. Phospholipase A1 (phosphatidylethanolamine, n-C16:0) (periplasm), EC 3.1.1.32
   H2O + Phosphatidylethanolamine (dihexadecanoyl, n-C16:0) → 2-Acyl-sn-glycero-3-phosphoethanolamine (n-C16:0) + H+ + Hexadecanoate (n-C16:0)  (periplasm)

115. Phospholipase A1 (phosphatidylethanolamine, n-C16:1) (periplasm)
   H2O + Phosphatidylethanolamine (dihexadec-9enoyl, n-C16:1) → 2-Acyl-sn-glycero-3-phosphoethanolamine (n-C16:1) + H+ + Hexadecenoate (n-C16:1)  (periplasm)

116. Phospholipase A1 (phosphatidylethanolamine, n-C18:0) (periplasm), EC 3.1.1.32
   H2O + Phosphatidylethanolamine (dioctadecanoyl, n-C18:0) → 2-Acyl-sn-glycero-3-phosphoethanolamine (n-C18:0) + H+ + Octadecanoate (n-C18:0)  (periplasm)

117. Phospholipase A2 (phosphatidylethanolamine, n-C18:1) (periplasm)
   H2O + Phosphatidylethanolamine (dioctadec-11-enoyl, n-C18:1) → 1-Acyl-sn-glycero-3-phosphoethanolamine (n-C18:1) + H+ + Octadecenoate (n-C18:1)  (periplasm)

118. Lysophospholipase L1 (2-acylglycerophosphoethanolamine, n-C18:1) (periplasm)
   1-Acyl-sn-glycero-3-phosphoethanolamine (n-C18:1) + H2O → Sn-Glycero-3-phosphoethanolamine + H+ + Octadecenoate (n-C18:1)  (periplasm)

119. Sulfite reductase
   5 H+ + 3 NADH + Sulfite → 3 H2O + Hydrogen sulfide + 3 NAD+  (cytosol)

Genes: WP_069981253.1, WP_069974500.1, WP_069977323.1, WP_069973658.1, WP_069973996.1, WP_069974094.1, WP_069973786.1, WP_069973797.1, WP_069973994.1, WP_069977149.1, WP_069974936.1, WP_069973773.1, WP_069974417.1, WP_069979773.1, WP_069980651.1, WP_069980652.1